One subsystem of EMBL GEMs Bryobacter aggregatus MPL3, a genome-scale metabolic model of Bryobacter aggregatus MPL3: 8 reactions and 14 genes.
The model file names no subsystems; reactions are grouped by the subsystem or pathway that their identifiers have in BiGG, VMH, KEGG or MetaCyc, so a group may be only a fragment of its pathway.

- Glycerol 3-phosphate + Ubiquinone-8 -> Dihydroxyacetone phosphate + Ubiquinol-8 in the cytosol. Glycerol-3-phosphate dehydrogenase (ubiquinone-8), encoded by WP_051669662.1.
- Ubiquinone-8 [cytosol] + D-Glucose [extracellular space] + H2O [extracellular space] -> Ubiquinol-8 [cytosol] + D-Gluconate [extracellular space] + H+ [extracellular space]. Glucose dehydrogenase (ubiquinone-8 as acceptor), encoded by WP_051670752.1.
- Ubiquinone-8 [cytosol] + D-Glucose [periplasm] + H2O [periplasm] -> Ubiquinol-8 [cytosol] + D-Gluconate [periplasm] + H+ [periplasm]. Glucose dehydrogenase (ubiquinone-8 as acceptor) (periplasm), encoded by WP_031499378.1 or WP_051670721.1 or WP_051670752.1 or WP_080507450.1.
- H+ + NADPH + Ubiquinone-8 -> NADP+ + Ubiquinol-8 in the cytosol. NADPH Quinone Reductase (Ubiquinone-8), encoded by WP_031500683.1 or WP_031501007.1.
- H2O + Pyruvate + Ubiquinone-8 -> Acetate + CO2 + Ubiquinol-8 in the cytosol. Pyruvate oxidase, encoded by WP_031500246.1.
- H+ + NADPH + Ubiquinone -> NADP+ + Ubiquinol in the cytosol. QRr, encoded by WP_031497150.1.
- H+ + NADPH + Oxidized thioredoxin -> NADP+ + Reduced thioredoxin in the cytosol. Thioredoxin reductase (NADPH) (EC 1.8.1.9), encoded by WP_031499337.1 or WP_031499616.1 or WP_051670004.1 or WP_080507561.1 or (WP_031499337.1 and WP_031499491.1).
- 2-Demethylmenaquinol 8 [cytosol] + 2 H+ [periplasm] + Thiosulfate [periplasm] -> 2-Demethylmenaquinone 8 [cytosol] + 2 H+ [cytosol] + Hydrogen sulfide [periplasm] + Sulfite [periplasm]. Thiosulfate Dehydrogenase Demethylmenaquinol 8  periplasm, no gene assigned.

Subsystem: Oxidative Phosphorylation